sphingolipid biosynthesis (plants)

Organism: Eucalyptus grandis
Source: EgrandisCyc enzyme list, placed on PMN pathways by enzyme name (computationally predicted pathway/genome database)

Identifier: PWY-5129
Synonyms: ceramide biosynthesis (plants)
Pathway class: Sphingolipid Biosynthesis
Evidence in the reference record: computational

Summary (from the reference record of this pathway):
General Background Sphingolipids are ubiquitous components of eukaryotic cells. They are composed of a long-chain base (amino alcohol), an amide linked fatty acyl chain, and a polar head. The predominant long-chain bases in plants are C18 amino alcohols, with sphinganine, 4-hydroxysphinganine, and 4-hydroxy-8-sphingenine being the prevalent long-chain bases. Whilst, the prevalent long-chain bases of many mammalian sphingolipids, sphingosine (4-sphingenine), is found only in trace amounts in plants. The predominant fatty acyl chains in plants are alpha-hydroxy fatty acids, with saturated C22 to C26 hydroxy fatty acyl chains, especially 2-hydroxylignoceric acid, are the most common ones. Ceramide (without a polar head group), glucosylceramide, and derivatives of inositolphosphorylceramide are the predominant plant sphingolipids. Sphingomyelin, which has phosphocholine as the polar head group and is the major phosphosphingolipid in animals, has not been detected in plants. On the other hand, yeast contains exclusively inositolphosphorylceramides. Species- and tissue-specific diversity of the long-chain base and fatty acyl chain exists in plant glucosylceramides. In general, seed glucosylceramides are enriched with dihydroxy long-chain bases and C16 to C20 saturated hydroxy fatty acids. In contrast, leaves are enriched with trihydroxy long-chain bases and very long-chain (C20 to C26) saturated and monoenoic hydroxy fatty acids. Monoenoic hydroxyl fatty acids are predominantly found in glucosylceramides from cold hardy crops and Arabidopsis. It is estimated that sphingolipids account for up to 10% of total lipids in plants. Glucosylceramide is the major sphingolipid. It is a significant lipid component of the plant cell plasma and tonoplast. While our knowledge of sphingolipid functions are mainly learned from studies in mammals and yeast, plant sphingolipids are thought to serve as membrane structural components and signal molecules. About This Pathway Two mechanisms were shown for ceramide formation via condensation of a fatty acyl group with the amino group of a long chain base. One utilizes acyl-CoAs and is catalyzed by sphinganine N-acyltransferase, the other uses free fatty acids by ceramide synthase. The sphinganine N-acyltransferase route is most likely the major route in plants. The relative activity of sphinganine N-acyltransferase using acyl-CoA of varying chain length from 16 to 24 carbons parallel the distribution of fatty acyl chains in glucosylceramides from different plant sources. It suggests that sphinganine N-acyltransferase plays a key role in determining the respective acyl chain composition of naturally occurring plant glucosylceramides. Although hydroxylation of the long chain base can occur with free sphinganine, hydroxylation and desaturation of long chain bases, as well as alpha-hydroxylation of fatty acyl chains, occur primarily after the formation of ceramides.

Reaction steps:
1. H+ + L-serine + palmitoyl-CoA => CO2 + 3-dehydrosphinganine + coenzyme A (EC 2.3.1.50; SERINE-C-PALMITOYLTRANSFERASE-RXN)
   enzyme: serine palmitoyltransferase, encoded by Eucgr.D00310, Eucgr.K02201
2. 3-dehydrosphinganine + NADPH + H+ => sphinganine + NADP+ (EC 1.1.1.102; 3-DEHYDROSPHINGANINE-REDUCTASE-RXN)
   enzyme: 3-dehydrosphinganine reductase, encoded by Eucgr.H01997
   enzyme: 3-ketodihydrosphingosine reductase, encoded by Eucgr.B01114, Eucgr.B01113, Eucgr.B01115
3. sphinganine + an acyl-CoA => a dihydroceramide + coenzyme A + H+ (EC 2.3.1.24; RXN-7792)
   no enzyme is linked to this step in the database
4. a dihydroceramide + a sterol 3-glucoside => a β-D-glucosyl-N-acylsphinganine + a sterol (EC 2.4.1; RXN-7801)
   no enzyme is linked to this step in the database
5. UDP-α-D-glucose + a dihydroceramide => a β-D-glucosyl-N-acylsphinganine + UDP + H+ (EC 2.4.1.80; RXN-7793)
   enzyme: Ceramide glucosyltransferase, encoded by Eucgr.C03729
   follows step 3
6. a β-D-glucosyl-N-acylsphinganine + dioxygen + 2 ferrocytochrome b5 + 2 H+ => a β-D-glucosyl-N-acylsphingosine + 2 ferricytochrome b5 + 2 H2O (EC 1.14.19.17; RXN-11341)
   no enzyme is linked to this step in the database
   follows step 4
7. a dihydroceramide + dioxygen + 2 ferrocytochrome b5 + 2 H+ => a (C18)-phytoceramide + H2O + 2 ferricytochrome b5 (EC 1.14.18.5; RXN-14250)
   enzyme: sphingolipid 4-monooxygenase, encoded by Eucgr.F02669, Eucgr.B03436
   follows step 3
8. a (C18)-phytoceramide + dioxygen + 2 ferrocytochrome b5 + 2 H+ => an (8E)-4-hydroxysphing-8-enine ceramide + 2 ferricytochrome b5 + 2 H2O (EC 1.14.19.29; RXN-7798)
   enzyme: ceramide II desaturase, encoded by Eucgr.C00655
9. a dihydroceramide + ATP => a dihydroceramide 1-phosphate + ADP + H+ (EC 2.7.1.138; RXN-7799)
   enzyme: Ceramide kinase, encoded by Eucgr.K00133
   follows step 3
10. a dihydroceramide + dioxygen + 2 ferrocytochrome b5 + 2 H+ => a (2'R)-2'-hydroxydihydroceramide + 2 ferricytochrome b5 + H2O (EC 1.14.18.7; RXN-7796)
   no enzyme is linked to this step in the database
   follows step 3
11. a 1-phosphatidyl-1D-myo-inositol + a dihydroceramide => an inositol phosphodihydroceramide + a 1,2-diacyl-sn-glycerol (EC 2.7.1; RXN-7795)
   enzyme: inositolphosphorylceramide synthase, encoded by Eucgr.J01955, Eucgr.K03013
   follows step 3
12. sphinganine + ATP => H+ + sphinganine 1-phosphate + ADP (EC 2.7.1.91; SPHINGANINE-KINASE-RXN)
   enzyme: sphinganine kinase, encoded by Eucgr.E03468, Eucgr.E03472, Eucgr.J00322
   follows step 2
13. sphinganine + dioxygen + 2 ferrocytochrome b5 + 2 H+ => phytosphingosine + H2O + 2 ferricytochrome b5 (EC 1.14.18.5; RXN3O-1380)
   no enzyme is linked to this step in the database
   follows step 2

Genes (16): Eucgr.D00310, Eucgr.K02201, Eucgr.H01997, Eucgr.B01114, Eucgr.B01113, Eucgr.B01115, Eucgr.C03729, Eucgr.F02669, Eucgr.B03436, Eucgr.C00655, Eucgr.K00133, Eucgr.J01955, Eucgr.K03013, Eucgr.E03468, Eucgr.E03472, Eucgr.J00322
